Pathway: Monobactam biosynthesis - Mucilaginibacter mali
KEGG pathway mmab00261
Organism: Mucilaginibacter mali (Prokaryotes > Bacteria > Bacteroidota > Mucilaginibacter)
Genes are placed on KEGG's reference pathway by orthology. The organism may not use every step.
Class: Metabolism > Biosynthesis of other secondary metabolites

[Reactions]
  L-Aspartate => 4-Phospho-L-aspartate. ATP + L-Aspartate <=> ADP + 4-Phospho-L-aspartate (R00480, EC 2.7.2.4). Catalysed by aspartate kinase: HQ865_07980, HQ865_10325; bifunctional aspartokinase / homoserine dehydrogenase 1: thrA (HQ865_24035).
  Sulfate => Adenylyl sulfate. ATP + Sulfate <=> Diphosphate + Adenylyl sulfate (R00529, EC 2.7.7.4). Catalysed by sulfate adenylyltransferase subunit 1: HQ865_06710; sulfate adenylyltransferase subunit 2: cysD (HQ865_06705).
  Pyruvate + L-Aspartate 4-semialdehyde => (2S,4S)-4-Hydroxy-2,3,4,5-tetrahydrodipicolinate. L-Aspartate 4-semialdehyde + Pyruvate <=> (2S,4S)-4-Hydroxy-2,3,4,5-tetrahydrodipicolinate + H2O (R10147, EC 4.3.3.7). Catalysed by 4-hydroxy-tetrahydrodipicolinate synthase: HQ865_01625, HQ865_16095, HQ865_23650.
  (2S,4S)-4-Hydroxy-2,3,4,5-tetrahydrodipicolinate => 2,3,4,5-Tetrahydrodipicolinate. 2,3,4,5-Tetrahydrodipicolinate + NAD+ + H2O <=> (2S,4S)-4-Hydroxy-2,3,4,5-tetrahydrodipicolinate + NADH + H+ (R04198, EC 1.17.1.8). Catalysed by 4-hydroxy-tetrahydrodipicolinate reductase: dapB (HQ865_15735).
  (2S,4S)-4-Hydroxy-2,3,4,5-tetrahydrodipicolinate => 2,3,4,5-Tetrahydrodipicolinate. 2,3,4,5-Tetrahydrodipicolinate + NADP+ + H2O <=> (2S,4S)-4-Hydroxy-2,3,4,5-tetrahydrodipicolinate + NADPH + H+ (R04199, EC 1.17.1.8). Catalysed by 4-hydroxy-tetrahydrodipicolinate reductase: dapB.

[Other genes on the map]
  HQ865_19880: aspartate-semialdehyde dehydrogenase [K00133; EC 1.2.1.11]
